Cell cycle organisation > DNA replication > telomere replication > telomeric dsDNA-binding protein
Aegilops tauschii, MapMan bin assignment (PLAZA 5.0)

Identifier: 13.2.5.3
Parent bin: Cell cycle organisation > DNA replication > telomere replication

Genes assigned to this bin (8):
AET3Gv20879100, AET3Gv20924800, AET3Gv21236800, AET4Gv20531900, AET6Gv20933200, AET7Gv20369300, AET7Gv20972200, AET7Gv21258500
